Organism: Pseudomonas tructae. Proteins placed by automatic annotation (unreviewed entries).

Sub-pathway: KDO(2)-lipid A from CMP-3-deoxy-D-manno-octulosonate and lipid IV(A)
Step 3 of 4: Kdo2-lipid IVA acyltransferase (EC 2.3.1.241). Genes: lpxL (EXN22_20610, A0A411MMA1)
  an alpha-Kdo-(2->4)-alpha-Kdo-(2->6)-lipid IVA + a fatty acyl-[ACP] = an alpha-Kdo-(2->4)-alpha-Kdo-(2->6)-(acyl)-lipid IVA + holo-[ACP] [RHEA:69396]

Not placed at a step:
Other members. Genes: acpP (EXN22_19790, A0A411MLW6)

Pathway: KDO(2)-lipid A biosynthesis (glycolipid biosynthesis) in Pseudomonas tructae.
